Minicystis-rosea (paromita98/RECONSTRUCTION-OF-GENOME-SCALE-METABOLIC-MODEL): glyphosate degradation III
Organism: Minicystis rosea
4 reactions and 1 gene.

1. AMP:diphosphate phospho-D-ribosyltransferase (rxn00139_c0), EC 2.4.2.7
   Adenine + PRPP → H+ + AMP + PPi  (cytosol)
   Genes: NZ_CP016211_1_2925214_2924648
   KEGG R00190; MetaNetX MNXR95482

2. GMP:diphosphate 5-phospho-alpha-D-ribosyltransferase (rxn00915_c0), EC 2.4.2.7
   PRPP + Guanine → H+ + PPi + GMP  (cytosol)
   Genes: NZ_CP016211_1_2925214_2924648
   KEGG R01229; MetaNetX MNXR100409

3. 1-(5'-Phosphoribosyl)-5-amino-4-imidazolecarboxamide:pyrophosphate phosphoribosyltransferase (rxn03039_c0), EC 2.4.2.7
   PRPP + 5-Amino-4-imidazolecarboxyamide → H+ + PPi + AICAR  (cytosol)
   Genes: NZ_CP016211_1_2925214_2924648
   KEGG R04378; MetaNetX MNXR95483

4. adenine phosphoribosyltransferase (rxn12778_c0), EC 2.4.2.7
   H+ + PPi + AICAR ⇌ PRPP + C04051  (cytosol)
   Genes: NZ_CP016211_1_2925214_2924648
   KEGG R04378; MetaNetX MNXR95483